Pathway: Polyketide sugar unit biosynthesis - Paraburkholderia acidiphila
KEGG pathway pacp00523
Organism: Paraburkholderia acidiphila (Prokaryotes > Bacteria > Betaproteobacteria > Paraburkholderia)
Projected from a reference pathway through KEGG orthologs, so not all of it need apply to this organism.
Class: Metabolism > Metabolism of terpenoids and polyketides

[dTDP-L-Rha biosynthesis, Glc-1P => dTDP-L-Rha (module M00793, complete in this genome)]
1) D-Glucose 1-phosphate => dTDP-glucose. dTTP + D-Glucose 1-phosphate <=> Diphosphate + dTDP-glucose (R02328, EC 2.7.7.24). Catalysed by glucose-1-phosphate thymidylyltransferase: rfbA (FAZ97_03195).
2) dTDP-glucose => dTDP-4-oxo-6-deoxy-D-glucose. dTDP-glucose <=> dTDP-4-oxo-6-deoxy-D-glucose + H2O (R06513, EC 4.2.1.46). Catalysed by dTDP-glucose 4,6-dehydratase: rfbB (FAZ97_03190).
3) dTDP-4-oxo-6-deoxy-D-glucose <=> dTDP-4-dehydro-beta-L-rhamnose (R06514, EC 5.1.3.13). Catalysed by dTDP-4-dehydrorhamnose 3,5-epimerase: rfbC (FAZ97_03200).
4) dTDP-4-dehydro-beta-L-rhamnose => dTDP-L-rhamnose. dTDP-L-rhamnose + NADP+ <=> dTDP-4-dehydro-beta-L-rhamnose + NADPH + H+ (R02777, EC 1.1.1.133). Catalysed by dTDP-4-dehydrorhamnose reductase: rfbD (FAZ97_03205), FAZ97_09155.

[Modules complete in this genome]
dTDP-L-Rha biosynthesis, Glc-1P => dTDP-L-Rha (M00793)
